Exchange and demand reactions in [Leptolyngbya] sp. PCC 7376
Subsystem of KBase model GCF_000316605.1, a genome-scale metabolic model of [Leptolyngbya] sp. PCC 7376. It holds 71 reactions.

Boundary reactions, extracellular space, leaves the system: CO2; Gly-Gln; Deoxyuridine; Vitamin B12r; Gly-Tyr; Deoxycytidine; Gly-Phe; Amylotriose; ala-L-asp-L; Gly-Cys; Gly-Leu; ala-L-glu-L; Nitrate; L-Isoleucine; Hg2+; gly-glu-L; Cytidine; Deoxyadenosine; met-L-ala-L; L-Lactate; Maltose; gly-asn-L; Nitrite; Ala-His; Adenosine; Deoxyinosine; Deoxyguanosine; Uridine; Gly-Met; Thymidine; L-Leucine; Cys-Gly; Spermidine; Maltohexaose; ala-L-Thr-L; 4-Hydroxy-benzylalcohol; Ala-Gln; L-Valine; Cd2+; Cbl; L-alanylglycine; Inosine; Ala-Leu; gly-pro-L; L-Glutamate; gly-asp-L; BIOT; Putrescine; Pb; L-Arabinose; Vitamin B12; L-Proline.

Boundary reactions, extracellular space, both ways: Co2+; Zn2+; Mg; Cl-; Mn2+; fe3; D-Glucose; NH3; Na+; Phosphate; Ca2+; K+; O2; H+; H2O; Cu2+; Sulfate.

Boundary reactions, cytosol, leaves the system: glycogen(n-1); Biomass.